MapMan bin: Phytohormone action > auxin > conjugation and degradation
Species: Aquilegia oxysepala
Database: MapMan bin assignment (PLAZA 5.0)
Identifier: 11.2.3
Parent bin: Phytohormone action > auxin
Child terms with annotated genes: Phytohormone action > auxin > conjugation and degradation > indole-3-acetic acid-amido synthetase (2); Phytohormone action > auxin > conjugation and degradation > indole-3-acetic acid carboxyl methyltransferase (MES17) (2); Phytohormone action > auxin > conjugation and degradation > SAM dependent carboxyl methyltransferase (IAMT1) (1); Phytohormone action > auxin > conjugation and degradation > indole-3-acetic acid dioxygenase (1)

Phytohormone action > auxin > conjugation and degradation > indole-3-acetic acid-amido synthetase (2):
Aqoxy5G01834 Aqoxy1G03965

Phytohormone action > auxin > conjugation and degradation > indole-3-acetic acid carboxyl methyltransferase (MES17) (2):
Aqoxy3G03130, Aqoxy2G00692

Phytohormone action > auxin > conjugation and degradation > SAM dependent carboxyl methyltransferase (IAMT1) (1):
Aqoxy1G02848

Phytohormone action > auxin > conjugation and degradation > indole-3-acetic acid dioxygenase (1):
Aqoxy4G01162
